Pathway: Starch and sucrose metabolism - Vulpes vulpes (red fox)
KEGG pathway vvp00500
Organism: Vulpes vulpes (red fox) (Eukaryotes > Animals > Mammals > Carnivora)
Derived from the reference map by orthology, which does not show that the pathway is active here.
Class: Metabolism > Carbohydrate metabolism

Glycogen biosynthesis, glucose-1P => glycogen/starch (module M00854, complete in this genome)
(1) D-Glucose 1-phosphate => UDP-glucose. UTP + D-Glucose 1-phosphate <=> Diphosphate + UDP-glucose (R00289, EC 2.7.7.9). Catalysed by UTP--glucose-1-phosphate uridylyltransferase: UGP2 (112915295).
(2) UDP-glucose => Amylose. UDP-glucose + Amylose <=> UDP + Amylose (R00292, EC 2.4.1.11). Catalysed by glycogen synthase: GYS2 (112917536), GYS1 (112931234); glycogenin: GYG2 (112908949), GYG1 (112932769).
(3) From the substrate of step 1: D-Glucose 1-phosphate => ADP-glucose. Reaction R00948. No gene is listed for this step.
(4) ADP-glucose => Amylose. Reaction R02421. No gene is listed for this step.
(5) Amylose <=> Starch (R02110, EC 2.4.1.18). Catalysed by 1,4-alpha-glucan branching enzyme: GBE1 (112917648).

Glycogen degradation, glycogen => glucose-6P (module M00855, complete in this genome)
(1) Starch => D-Glucose 1-phosphate. Starch + Orthophosphate <=> Amylose + D-Glucose 1-phosphate (R02111, EC 2.4.1.1). Catalysed by glycogen phosphorylase: PYGL (112921440), PYGM (112924300), PYGB (112933248); glycogen debranching enzyme: AGL (112918465).
(2) D-Glucose 1-phosphate <=> D-Glucose 6-phosphate (R08639, EC 5.4.2.2). Catalysed by phosphoglucomutase: PGM1 (112926066).

Further reactions
- D-Glucose => D-Glucose 6-phosphate. ATP + D-Glucose <=> ADP + D-Glucose 6-phosphate (R00299, EC 2.7.1.1, 2.7.1.2). Catalysed by hexokinase: HK2 (112916701), HKDC1 (112923912), HK1 (112923920), HK3 (112925741); glucokinase: GCK (112911707).
- D-Glucose 6-phosphate => D-Glucose. D-Glucose 6-phosphate + H2O <=> D-Glucose + Orthophosphate (R00303, EC 3.1.3.9). Catalysed by glucose-6-phosphatase: G6PC3 (112910664), G6PC1 (112910824), G6PC2 (112916524).
- alpha,alpha-Trehalose => D-Glucose. alpha,alpha-Trehalose + H2O <=> 2 D-Glucose (R00010, EC 3.2.1.28). Catalysed by alpha,alpha-trehalase: TREH (112920345).
- D-Glucose 6-phosphate <=> D-Fructose 6-phosphate (R00771, EC 5.3.1.9). Catalysed by glucose-6-phosphate isomerase: GPI (112928437).
- D-Glucose 1-phosphate => alpha-D-Glucose 1,6-bisphosphate. 3-Phospho-D-glyceroyl phosphate + D-Glucose 1-phosphate <=> 3-Phospho-D-glycerate + alpha-D-Glucose 1,6-bisphosphate (R01660, EC 2.7.1.106). Catalysed by glucose-1,6-bisphosphate synthase: PGM2L1 (112928653).
- Cellobiose => D-Glucose. Cellobiose + H2O <=> 2 D-Glucose (R00306, EC 3.2.1.21). Catalysed by beta-glucosidase: 112918935.
- Cellodextrin => Cellobiose + D-Glucose. Cellodextrin + (n-2) H2O <=> (n-2) D-Glucose + Cellobiose (R02887, EC 3.2.1.21). Catalysed by beta-glucosidase: 112918935.
- Starch => D-Glucose. Starch + H2O <=> D-Glucose + Starch (R01790, EC 3.2.1.3). Catalysed by maltase-glucoamylase: MGAM (112907034), MGAM2 (112907048).
- Starch <=> Dextrin + Maltose (R02112, EC 3.2.1.1). Catalysed by alpha-amylase: 112918226.
- Maltose => D-Glucose. Maltose + H2O <=> 2 D-Glucose (R00028, EC 3.2.1.20). Catalysed by maltase-glucoamylase: MGAM, MGAM2; lysosomal alpha-glucosidase: GAA (112920872); neutral alpha-glucosidase C: GANC (112919981).
- Dextrin => D-Glucose. Dextrin + H2O <=> D-Glucose + Dextrin (R01791, EC 3.2.1.10, 3.2.1.3). Catalysed by sucrase-isomaltase: SI (112926645); maltase-glucoamylase: MGAM, MGAM2.
- Maltodextrin => Maltose. Maltodextrin + H2O <=> Maltose (R11262, EC 3.2.1.1). Catalysed by alpha-amylase: 112918226.
- UDP-glucose => D-Glucose 1-phosphate. UDP-glucose + H2O <=> UMP + D-Glucose 1-phosphate (R00287, EC 3.6.1.9). Catalysed by ectonucleotide pyrophosphatase/phosphodiesterase family member 1/3: ENPP1 (112912249), ENPP3 (112913792).
- Sucrose => D-Glucose + D-Fructose. Sucrose + H2O <=> D-Fructose + D-Glucose (R00801, EC 3.2.1.10, 3.2.1.20, 3.2.1.48). Catalysed by sucrase-isomaltase: SI; maltase-glucoamylase: MGAM, MGAM2; lysosomal alpha-glucosidase: GAA; neutral alpha-glucosidase C: GANC.
- D-Fructose => D-Fructose 6-phosphate. ATP + D-Fructose <=> ADP + D-Fructose 6-phosphate (R00760, EC 2.7.1.1). Catalysed by hexokinase: HK2, HKDC1, HK1, HK3.
- Isomaltose => D-Glucose. Isomaltose + H2O <=> alpha-D-Glucose + D-Glucose (R01718, EC 3.2.1.10). Catalysed by sucrase-isomaltase: SI.
- beta-D-Glucoside => D-Glucose. beta-D-Glucoside + H2O <=> D-Glucose + ROH (R03527, EC 3.2.1.21). Catalysed by beta-glucosidase: 112918935.

Other genes on the map
- PGM2 (112919204): phosphoglucomutase-2 [K15779; EC 5.4.2.2, 5.4.2.7]

Modules complete in this genome
- Glycogen degradation, glycogen => glucose-6P (M00855)
- Glycogen biosynthesis, glucose-1P => glycogen/starch (M00854)
